One subsystem of AGORA2 Paeniclostridium sordellii SSCC42239, a genome-scale metabolic model of Paeniclostridium sordellii SSCC42239, version 2.01: 9 reactions and 6 genes.
Reactions are grouped by the subsystem they have in other AGORA2 strains.

- Succinyl-CoA <-> (R)-methylmalonyl-CoA(5-) in the cytoplasm. Methylmalonyl-CoA mutase (EC 5.4.99.2), encoded by Paeniclostridium_sordellii_SSCC42239__.RAST.CDS.1152. MetaNetX MNXR3604.
- (R)-methylmalonyl-CoA(5-) <-> (S)-methylmalonyl-CoA(5-) in the cytoplasm. methylmalonyl-CoA epimerase (EC 5.1.99.1), encoded by Paeniclostridium_sordellii_SSCC42239__.RAST.CDS.1149. MetaNetX MNXR83385.
- 2-Oxobutanoate + CoA -> Formate + Propanoyl-CoA in the cytoplasm. 2-Oxobutanoate formate lyase (EC 2.3.1.54), encoded by Paeniclostridium_sordellii_SSCC42239__.RAST.CDS.3052 or Paeniclostridium_sordellii_SSCC42239__.RAST.CDS.83 or Paeniclostridium_sordellii_SSCC42239__.RAST.CDS.1236. MetaNetX MNXR3938.
- H2O + Oxaloacetate + Propanoyl-CoA -> 2-methylcitrate(3-) + CoA + H+ in the cytoplasm. 2-Methylcitrate Synthase (EC 2.3.3.5), no gene assigned. Rhea 23783; KEGG R00931; MetaNetX MNXR101417.
- 2-methylcitrate(3-) -> (Z)-but-2-ene-1,2,3-tricarboxylate + H2O in the cytoplasm. 2-methylcitrate dehydratase (EC 4.2.1.79), no gene assigned. MetaNetX MNXR33677.
- (Z)-but-2-ene-1,2,3-tricarboxylate + H2O <-> (2S,3R)-3-hydroxybutane-1,2,3-tricarboxylate in the cytoplasm. 2-Methylisocitrate Dehydratase (EC 4.2.1.99), no gene assigned. MetaNetX MNXR3548.
- (2S,3R)-3-hydroxybutane-1,2,3-tricarboxylate <-> Pyruvate + Succinate in the cytoplasm. methylisocitrate lyase (EC 4.1.3.30), no gene assigned. MetaNetX MNXR3442.
- phosphate + Propanoyl-CoA -> CoA + Propanoyl phosphate in the cytoplasm. Phosphate acetyltransferase (EC 2.3.1.8), no gene assigned. MetaNetX MNXR4501.
- ADP + Propanoyl phosphate <-> ATP + Propionate in the cytoplasm. Propionate kinase (EC 2.7.2.1), encoded by Paeniclostridium_sordellii_SSCC42239__.RAST.CDS.2303. MetaNetX MNXR4375.

Subsystem: Propanoate metabolism